A KEGG organism pathway
Organism: Erwinia sp. E602 (Prokaryotes > Bacteria > Enterobacteria > Erwinia)
Derived from the reference map by orthology, which does not show that the pathway is active here.

Reactions
3-Fluorocatechol => 2-Fluoro-cis,cis-muconate. 3-Fluorocatechol + Oxygen <=> 2-Fluoro-cis,cis-muconate (R08114, EC 1.13.11.1). Catalysed by catechol 1,2-dioxygenase: catA (GKQ23_14590).
5-Fluoromuconolactone => 2-Maleylacetate. 5-Fluoromuconolactone + H2O <=> 2-Maleylacetate + Hydrofluoric acid (R08120, EC 3.1.1.45). Catalysed by carboxymethylenebutenolidase: GKQ23_22365.
4-Fluorocatechol => 3-Fluoro-cis,cis-muconate. 4-Fluorocatechol + Oxygen <=> 3-Fluoro-cis,cis-muconate (R08115, EC 1.13.11.1). Catalysed by catechol 1,2-dioxygenase: catA.
3-Fluoro-cis,cis-muconate <=> 4-Fluoromuconolactone (R08116, EC 5.5.1.1). Catalysed by muconate cycloisomerase: GKQ23_14600.
4-Fluoromuconolactone => 2-Maleylacetate. 4-Fluoromuconolactone + H2O <=> 2-Maleylacetate + Hydrofluoric acid (R08121, EC 3.1.1.45). Catalysed by carboxymethylenebutenolidase: GKQ23_22365.
3-Fluorocyclohexadiene-cis,cis-1,2-diol-1-carboxylate => 3-Fluorocatechol. 3-Fluorocyclohexadiene-cis,cis-1,2-diol-1-carboxylate + NAD+ <=> 3-Fluorocatechol + NADH + CO2 + H+ (R08111, EC 1.3.1.25). Catalysed by dihydroxycyclohexadiene carboxylate dehydrogenase: GKQ23_02185.
5-Fluorocyclohexadiene-cis,cis-1,2-diol-1-carboxylate => 4-Fluorocatechol. 5-Fluorocyclohexadiene-cis,cis-1,2-diol-1-carboxylate + NAD+ <=> 4-Fluorocatechol + NADH + CO2 + H+ (R08112, EC 1.3.1.25). Catalysed by dihydroxycyclohexadiene carboxylate dehydrogenase: GKQ23_02185.
4-Fluorocyclohexadiene-cis,cis-1,2-diol-1-carboxylate => 4-Fluorocatechol. 4-Fluorocyclohexadiene-cis,cis-1,2-diol-1-carboxylate + NAD+ <=> 4-Fluorocatechol + NADH + CO2 + H+ (R08113, EC 1.3.1.25). Catalysed by dihydroxycyclohexadiene carboxylate dehydrogenase: GKQ23_02185.

Name of this pathway: Fluorobenzoate degradation - Erwinia sp. E602
KEGG pathway erwe00364
Class: Metabolism > Xenobiotics biodegradation and metabolism
